Organism: Aphanothece sacrum FPU1. Proteins placed by automatic annotation (unreviewed entries).

Sub-pathway: D-glyceraldehyde 3-phosphate and glycerone phosphate from D-glucose
Step 2 of 4: glucose-6-phosphate isomerase (EC 5.3.1.9). Genes: pgi (AsFPU1_3654, A0A401ILW1)
  alpha-D-glucose 6-phosphate = beta-D-fructose 6-phosphate [RHEA:11816]
Step 3 of 4: 6-phosphofructokinase (EC 2.7.1.11). Genes: pfkA (AsFPU1_0654, A0A401IDE1)
  beta-D-fructose 6-phosphate + ATP = beta-D-fructose 1,6-bisphosphate + ADP + H(+) [RHEA:16109]
Step 4 of 4: fructose-bisphosphate aldolase (EC 4.1.2.13). Genes: AsFPU1_1408 (A0A401IFD3)
  beta-D-fructose 1,6-bisphosphate = D-glyceraldehyde 3-phosphate + dihydroxyacetone phosphate [RHEA:14729]

Sub-pathway: D-glyceraldehyde 3-phosphate from glycerone phosphate
Step 1 of 1: triose-phosphate isomerase (EC 5.3.1.1). Genes: tpiA (AsFPU1_2222, A0A401IHP3)
  D-glyceraldehyde 3-phosphate = dihydroxyacetone phosphate [RHEA:18585]

Sub-pathway: pyruvate from D-glyceraldehyde 3-phosphate
Step 2 of 5: phosphoglycerate kinase (EC 2.7.2.3). Genes: pgk (AsFPU1_1751, A0A401IGM8)
  (2R)-3-phosphoglycerate + ATP = (2R)-3-phospho-glyceroyl phosphate + ADP [RHEA:14801]
Step 3 of 5: phosphoglycerate mutase (2,3-diphosphoglycerate-dependent) (EC 5.4.2.11); phosphoglycerate mutase (2,3-diphosphoglycerate-independent) (EC 5.4.2.12). Genes: gpmI (AsFPU1_4119, A0A401IN75)
  (2R)-2-phosphoglycerate = (2R)-3-phosphoglycerate [RHEA:15901]
Step 4 of 5: phosphopyruvate hydratase (EC 4.2.1.11). Genes: eno (AsFPU1_3635, A0A401ILU0)
  (2R)-2-phosphoglycerate = phosphoenolpyruvate + H2O [RHEA:10164]
Step 5 of 5: pyruvate kinase (EC 2.7.1.40). Genes: AsFPU1_2387 (A0A401II71)
  pyruvate + ATP = phosphoenolpyruvate + ADP + H(+) [RHEA:18157]

Pathway: glycolysis (carbohydrate degradation) in Aphanothece sacrum FPU1.
